Ubiquinone biosynthesis in Adhaeretor mobilis HG15A2

Genome GCF_007741515.1 (Planctomycetota); 6 of 9 orthologous groups present.

- UbiA, 4-hydroxybenzoate polyprenyltransferase (COG0382; EC 2.5.1.39): HG15A2_RS14095 (WP_145060835.1, 304 aa), HG15A2_RS20685 (WP_145062904.1, 313 aa)
- UbiD, 3-polyprenyl-4-hydroxybenzoate decarboxylase catalytic subunit (COG0043; EC 4.1.1.98): HG15A2_RS03060 (WP_145057723.1, 637 aa)
- UbiX, 3-polyprenyl-4-hydroxybenzoate decarboxylase partner subunit (COG0163; EC 2.5.1.129): HG15A2_RS20690 (WP_145062906.1, 229 aa)
- UbiH, 2-polyprenyl-6-methoxyphenol hydroxylase (COG0654; EC 1.14.13.240): HG15A2_RS13410 (WP_145060717.1, 414 aa)
- AarF, Probable protein kinase of UbiI (COG0661): HG15A2_RS14575 (WP_145060922.1, 552 aa)
- UbiG, 2-polyprenyl-6-hydroxyphenol methylase (COG2227; EC 2.1.1.222): HG15A2_RS00975 (WP_218932234.1, 185 aa), HG15A2_RS03775 (WP_145057989.1, 280 aa), HG15A2_RS17830 (WP_145061914.1, 323 aa), HG15A2_RS21190 (WP_145064208.1, 256 aa)
Not found in this genome: UbiC (COG3161), COQ7 (COG2941), COQ4 (COG5031)
